Glycogen biosynthesis in Scardovia wiggsiae F0424

Class: Glycan biosynthesis. Proteins placed by automatic annotation (unreviewed entries).

Member: glucose-1-phosphate adenylyltransferase (EC 2.7.7.27). Genes: glgC (HMPREF9156_00256, J0LNW8)
  alpha-D-glucose 1-phosphate + ATP + H(+) = ADP-alpha-D-glucose + diphosphate [RHEA:12120]
Other members. Genes: glgB (HMPREF9156_00319, J0D6D6)
